Molybdopterin biosynthesis in Gottschalkia purinilytica

Class: Cofactor biosynthesis. Proteins placed by automatic annotation (unreviewed entries).

Member: molybdopterin molybdotransferase (EC 2.10.1.1). Genes: CLPU_25c00110 (A0A0L0W6I2), CLPU_19c00050 (A0A0L0W6X6), moeA3 (CLPU_19c00060, A0A0L0W7I4), CLPU_5c00650 (A0A0L0WB78)
  adenylyl-molybdopterin + molybdate = Mo-molybdopterin + AMP + H(+) [RHEA:35047]
Member: GTP 3',8-cyclase (EC 4.1.99.22). Genes: moaA (CLPU_19c00040, A0A0L0W6T8)
  GTP + AH2 + S-adenosyl-L-methionine = (8S)-3',8-cyclo-7,8-dihydroguanosine 5'-triphosphate + 5'-deoxyadenosine + L-methionine + A + H(+) [RHEA:49576]
Member: cyclic pyranopterin monophosphate synthase (EC 4.6.1.17). Genes: moaC (CLPU_19c00030, A0A0L0W720)
  (8S)-3',8-cyclo-7,8-dihydroguanosine 5'-triphosphate = cyclic pyranopterin phosphate + diphosphate [RHEA:49580]
Other members. Genes: CLPU_19c00120 (A0A0L0W719)
